Base excision repair - Mycolicibacterium aubagnense
KEGG pathway maub03410
Organism: Mycolicibacterium aubagnense (Prokaryotes > Bacteria > Actinomycetota > Mycolicibacterium)
Derived from the reference map by orthology, which does not show that the pathway is active here.
Only part of this genome's gene assignments is listed here.
Class: Genetic Information Processing > Replication and repair

Base excision repair (BER) is the predominant DNA damage repair pathway for the processing of small base lesions, derived from oxidation and alkylation damages. BER is normally defined as DNA repair initiated by lesion-specific DNA glycosylases and completed by either of the two sub-pathways: short-patch BER where only one nucleotide is replaced and long-patch BER where 2-13 nucleotides are replaced. Each sub-pathway of BER relies on the formation of protein complexes that assemble at the site of the DNA lesion and facilitate repair in a coordinated fashion. This process of complex formation appears to provide an increase in specificity and efficiency to the BER pathway, thereby facilitating the maintenance of genome integrity by preventing the accumulation of highly toxic repair intermediates.

Genes:
  MAUB_11730: exodeoxyribonuclease III [K01142; EC 3.1.11.2]
  MAUB_18410: putative exodeoxyribonuclease [K01142; EC 3.1.11.2]
  xth (MAUB_25040): exodeoxyribonuclease III [K01142; EC 3.1.11.2]
  MAUB_22380: deoxyribonuclease IV [K01151; EC 3.1.21.2]
  MAUB_20290: DNA-3-methyladenine glycosylase I [K01246; EC 3.2.2.20]
  tag (MAUB_44730): DNA-3-methyladenine glycosylase I [K01246; EC 3.2.2.20]
  ligA (MAUB_53670): DNA ligase A [K01972; EC 6.5.1.2]
  MAUB_09990: DNA polymerase I [K02335; EC 2.7.7.7]
  mutY (MAUB_27410): adenine DNA glycosylase [K03575; EC 3.2.2.31]
  ung (MAUB_54160): uracil-DNA glycosylase [K03648; EC 3.2.2.27]
  MAUB_09380: putative 3-methyladenine DNA glycosylase [K03652; EC 3.2.2.21]
  MAUB_17830: endonuclease VIII [K05522; EC 3.2.2.-, 4.2.99.18]
  MAUB_48800: formamidopyrimidine-DNA glycosylase [K05522; EC 3.2.2.-, 4.2.99.18]
  MAUB_41350: putative formamidopyrimidine-DNA glycosylase [K10563; EC 3.2.2.23, 4.2.99.18]
  fpg (MAUB_54330): formamidopyrimidine-DNA glycosylase [K10563; EC 3.2.2.23, 4.2.99.18]
  nth (MAUB_28360): endonuclease III [K10773; EC 3.2.2.-, 4.2.99.18]
  MAUB_00380: hypothetical protein [K10798; EC 2.4.2.-]
  MAUB_46310: DNA-3-methyladenine glycosylase [K13529; EC 3.2.2.21]
  MAUB_45410: uracil-DNA glycosylase [K21929; EC 3.2.2.27]
